# Medtr3g053690 targets

Organism: Medicago truncatula
Source: PlantRegMap
Method: promoter motif matches that lie in conserved elements or pass the FunTFBS conservation filter

Targets with a functional binding site (FunTFBS) (489):
Medtr0003s0460, Medtr0007s0040, Medtr0008s0180, Medtr0016s0050, Medtr0018s0290, Medtr0026s0180, Medtr0037s0020, Medtr0053s0080, Medtr0140s0050, Medtr0466s0020, Medtr0505s0020, Medtr0562s0010, Medtr0583s0010, Medtr1g012260, Medtr1g012840, Medtr1g013000, Medtr1g013100, Medtr1g015740, Medtr1g016335, Medtr1g019370, Medtr1g020080, Medtr1g021040, Medtr1g023690, Medtr1g025850, Medtr1g029410,
Medtr1g030380, Medtr1g031110, Medtr1g031140, Medtr1g031720, Medtr1g033090, Medtr1g033100, Medtr1g033960, Medtr1g038885, Medtr1g043030, Medtr1g045030, Medtr1g048060, Medtr1g048260, Medtr1g050388, Medtr1g050855, Medtr1g051630, Medtr1g052510, Medtr1g053715, Medtr1g054340, Medtr1g055435, Medtr1g056490, Medtr1g056710, Medtr1g057590, Medtr1g057650, Medtr1g057860, Medtr1g058550,
Medtr1g059880, Medtr1g060830, Medtr1g060840, Medtr1g061860, Medtr1g062480, Medtr1g062580, Medtr1g063230, Medtr1g063240, Medtr1g069615, Medtr1g069805, Medtr1g072300, Medtr1g072745, Medtr1g072855, Medtr1g073760, Medtr1g075460, Medtr1g079470, Medtr1g081570, Medtr1g081850, Medtr1g083060, Medtr1g085150, Medtr1g085350, Medtr1g089865, Medtr1g092905, Medtr1g094030, Medtr1g095630,
Medtr1g096640, Medtr1g096990, Medtr1g099880, Medtr1g101985, Medtr1g102335, Medtr1g103740, Medtr1g108340, Medtr1g108620, Medtr1g109390, Medtr1g109710, Medtr1g114530, Medtr1g115230, Medtr1g115250, Medtr1g442830, Medtr2g005905, Medtr2g006240, Medtr2g010300, Medtr2g014060, Medtr2g014310, Medtr2g021070, Medtr2g021430, Medtr2g021450, Medtr2g021540, Medtr2g021600, Medtr2g023600,
Medtr2g027670, Medtr2g028350, Medtr2g029230, Medtr2g030540, Medtr2g037820, Medtr2g038090, Medtr2g041160, Medtr2g048580, Medtr2g049420, Medtr2g049980, Medtr2g054160, Medtr2g055030, Medtr2g062480, Medtr2g062860, Medtr2g063620, Medtr2g070050, Medtr2g072100, Medtr2g080050, Medtr2g080270, Medtr2g083210, Medtr2g083440, Medtr2g087890, Medtr2g088820, Medtr2g090285, Medtr2g090885,
Medtr2g093030, Medtr2g093960, Medtr2g096010, Medtr2g097650, Medtr2g099530, Medtr2g100530, Medtr2g103600, Medtr2g104300, Medtr2g438830, Medtr2g445200, Medtr2g449780, Medtr3g005880, Medtr3g006640, Medtr3g007830, Medtr3g010880, Medtr3g014200, Medtr3g014750, Medtr3g023150, Medtr3g026200, Medtr3g026250, Medtr3g031070, Medtr3g031220, Medtr3g035720, Medtr3g044810, Medtr3g047410,
Medtr3g052450, Medtr3g052850, Medtr3g056500, Medtr3g061150, Medtr3g062000, Medtr3g064930, Medtr3g064980, Medtr3g065010, Medtr3g074260, Medtr3g074970, Medtr3g075430, Medtr3g079925, Medtr3g084430, Medtr3g088510, Medtr3g093790, Medtr3g096110, Medtr3g096330, Medtr3g099550, Medtr3g099753, Medtr3g100080, Medtr3g100110, Medtr3g100120, Medtr3g101370, Medtr3g102840, Medtr3g103380,
Medtr3g103490, Medtr3g104830, Medtr3g106115, Medtr3g106290, Medtr3g106340, Medtr3g106710, Medtr3g108410, Medtr3g109655, Medtr3g109870, Medtr3g112160, Medtr3g113170, Medtr3g113880, Medtr3g114700, Medtr3g114850, Medtr3g115270, Medtr3g115960, Medtr3g117220, Medtr3g117990, Medtr3g118190, Medtr3g437680, Medtr3g452610, Medtr3g463910, Medtr3g465420, Medtr4g005300, Medtr4g006040,
Medtr4g007880, Medtr4g009080, Medtr4g010420, Medtr4g013235, Medtr4g022610, Medtr4g026060, Medtr4g027135, Medtr4g027255, Medtr4g031220, Medtr4g031230, Medtr4g033475, Medtr4g038330, Medtr4g048230, Medtr4g049620, Medtr4g052270, Medtr4g052320, Medtr4g053420, Medtr4g055110, Medtr4g059520, Medtr4g060700, Medtr4g062050, Medtr4g063735, Medtr4g065103, Medtr4g073830, Medtr4g074640,
Medtr4g075060, Medtr4g075080, Medtr4g075450, Medtr4g078710, Medtr4g078750, Medtr4g078760, Medtr4g078770, Medtr4g079180, Medtr4g079510, Medtr4g079750, Medtr4g080740, Medtr4g083100, Medtr4g083390, Medtr4g085050, Medtr4g087360, Medtr4g088135, Medtr4g093560, Medtr4g094218, Medtr4g094222, Medtr4g094688, Medtr4g097010, Medtr4g097030, Medtr4g098970, Medtr4g106515, Medtr4g106730,
Medtr4g107110, Medtr4g107390, Medtr4g107900, Medtr4g108590, Medtr4g114920, Medtr4g116130, Medtr4g117470, Medtr4g119060, Medtr4g119510, Medtr4g120200, Medtr4g122900, Medtr4g124420, Medtr4g124980, Medtr4g126070, Medtr4g126280, Medtr4g127780, Medtr4g127915, Medtr4g128920, Medtr4g130530, Medtr4g131220, Medtr4g132140, Medtr4g132940, Medtr4g132950, Medtr4g133120, Medtr4g133550,
Medtr4g451295, Medtr5g008660, Medtr5g008690, Medtr5g008705, Medtr5g013050, Medtr5g015920, Medtr5g017680, Medtr5g018490, Medtr5g018755, Medtr5g019940, Medtr5g022220, Medtr5g022420, Medtr5g023640, Medtr5g024060, Medtr5g024095, Medtr5g025560, Medtr5g028010, Medtr5g030420, Medtr5g030480, Medtr5g032845, Medtr5g033140, Medtr5g034100, Medtr5g036870, Medtr5g036950, Medtr5g038320,
Medtr5g041970, Medtr5g043160, Medtr5g044120, Medtr5g044640, Medtr5g045720, Medtr5g053460, Medtr5g053570, Medtr5g053930, Medtr5g053935, Medtr5g059190, Medtr5g061220, Medtr5g062110, Medtr5g062900, Medtr5g062960, Medtr5g066055, Medtr5g066250, Medtr5g066390, Medtr5g071805, Medtr5g075340, Medtr5g078620, Medtr5g079810, Medtr5g081720, Medtr5g081760, Medtr5g084550, Medtr5g084650,
Medtr5g088310, Medtr5g088570, Medtr5g088915, Medtr5g088930, Medtr5g091890, Medtr5g092460, Medtr5g093180, Medtr5g095780, Medtr5g097870, Medtr5g098430, Medtr5g459350, Medtr6g005150, Medtr6g005760, Medtr6g011510, Medtr6g013230, Medtr6g014880, Medtr6g017200, Medtr6g018930, Medtr6g021760, Medtr6g022710, Medtr6g024090, Medtr6g024095, Medtr6g033000, Medtr6g034580, Medtr6g036490,
Medtr6g038630, Medtr6g043090, Medtr6g043180, Medtr6g045593, Medtr6g059715, Medtr6g069850, Medtr6g069860, Medtr6g071330, Medtr6g074870, Medtr6g075040, Medtr6g076200, Medtr6g078950, Medtr6g083080, Medtr6g084580, Medtr6g091670, Medtr6g091930, Medtr6g452950, Medtr6g452960, Medtr6g471100, Medtr7g005720, Medtr7g007030, Medtr7g007390, Medtr7g010180, Medtr7g011345, Medtr7g017510,
Medtr7g017520, Medtr7g024430, Medtr7g027990, Medtr7g029025, Medtr7g029350, Medtr7g029405, Medtr7g030040, Medtr7g034095, Medtr7g038710, Medtr7g045120, Medtr7g052170, Medtr7g052370, Medtr7g053070, Medtr7g053390, Medtr7g053560, Medtr7g057270, Medtr7g060270, Medtr7g060420, Medtr7g063690, Medtr7g063960, Medtr7g069290, Medtr7g072330, Medtr7g072500, Medtr7g073480, Medtr7g074010,
Medtr7g075815, Medtr7g076160, Medtr7g077000, Medtr7g083210, Medtr7g084240, Medtr7g084805, Medtr7g087047, Medtr7g088070, Medtr7g088560, Medtr7g088750, Medtr7g089990, Medtr7g092840, Medtr7g093630, Medtr7g094070, Medtr7g096070, Medtr7g096330, Medtr7g100420, Medtr7g102790, Medtr7g103490, Medtr7g104380, Medtr7g104640, Medtr7g105820, Medtr7g106390, Medtr7g107230, Medtr7g107440,
Medtr7g108540, Medtr7g112070, Medtr7g114900, Medtr7g116210, Medtr7g116800, Medtr7g117545, Medtr7g406950, Medtr7g444820, Medtr7g445860, Medtr7g451160, Medtr7g451410, Medtr8g007345, Medtr8g009900, Medtr8g012410, Medtr8g014330, Medtr8g014390, Medtr8g015290, Medtr8g016140, Medtr8g018445, Medtr8g023490, Medtr8g027040, Medtr8g027415, Medtr8g027525, Medtr8g028550, Medtr8g028555,
Medtr8g030490, Medtr8g031000, Medtr8g033350, Medtr8g033430, Medtr8g037215, Medtr8g037335, Medtr8g038480, Medtr8g040610, Medtr8g062550, Medtr8g064060, Medtr8g064300, Medtr8g065645, Medtr8g068000, Medtr8g068210, Medtr8g069000, Medtr8g069240, Medtr8g069245, Medtr8g073050, Medtr8g073875, Medtr8g074170, Medtr8g074880, Medtr8g075820, Medtr8g076070, Medtr8g076620, Medtr8g077570,
Medtr8g078850, Medtr8g079030, Medtr8g090035, Medtr8g091360, Medtr8g091370, Medtr8g091910, Medtr8g092590, Medtr8g098260, Medtr8g099510, Medtr8g102050, Medtr8g102160, Medtr8g446910, Medtr8g464780, Medtr8g464900

Targets with a motif in a conserved element (716):
Medtr0002s0270, Medtr0002s0930, Medtr0003s0650, Medtr0013s0120, Medtr0015s0110, Medtr0021s0160, Medtr0024s0330, Medtr0026s0160, Medtr0037s0060, Medtr0055s0080, Medtr0082s0050, Medtr0082s0070, Medtr0082s0080, Medtr0082s0120, Medtr0082s0140, Medtr0082s0160, Medtr0082s0170, Medtr0082s0230, Medtr0095s0150, Medtr0179s0050, Medtr0182s0050, Medtr0212s0070, Medtr0212s0080, Medtr0265s0030, Medtr0361s0030,
Medtr0390s0030, Medtr0510s0010, Medtr1g007220, Medtr1g007230, Medtr1g007300, Medtr1g008765, Medtr1g009570, Medtr1g011710, Medtr1g011720, Medtr1g012850, Medtr1g015010, Medtr1g015050, Medtr1g016450, Medtr1g019290, Medtr1g025655, Medtr1g026480, Medtr1g028300, Medtr1g028570, Medtr1g032240, Medtr1g033240, Medtr1g033770, Medtr1g037460, Medtr1g037690, Medtr1g039010, Medtr1g040810,
Medtr1g041115, Medtr1g041800, Medtr1g041820, Medtr1g043775, Medtr1g044480, Medtr1g045130, Medtr1g045430, Medtr1g051165, Medtr1g052810, Medtr1g053255, Medtr1g054285, Medtr1g055255, Medtr1g055365, Medtr1g061560, Medtr1g063420, Medtr1g066870, Medtr1g069345, Medtr1g069675, Medtr1g070370, Medtr1g070520, Medtr1g072400, Medtr1g072500, Medtr1g072580, Medtr1g072890, Medtr1g072970,
Medtr1g073210, Medtr1g074250, Medtr1g077160, Medtr1g080360, Medtr1g081230, Medtr1g081410, Medtr1g081710, Medtr1g082400, Medtr1g083620, Medtr1g083995, Medtr1g084020, Medtr1g084180, Medtr1g084980, Medtr1g085930, Medtr1g086340, Medtr1g087900, Medtr1g087920, Medtr1g088375, Medtr1g088950, Medtr1g089620, Medtr1g090035, Medtr1g090110, Medtr1g090340, Medtr1g090600, Medtr1g091420,
Medtr1g095255, Medtr1g096970, Medtr1g097200, Medtr1g097390, Medtr1g098700, Medtr1g098920, Medtr1g098925, Medtr1g099220, Medtr1g100210, Medtr1g100727, Medtr1g100777, Medtr1g101130, Medtr1g101520, Medtr1g102360, Medtr1g102520, Medtr1g105410, Medtr1g107085, Medtr1g107510, Medtr1g108305, Medtr1g108330, Medtr1g108690, Medtr1g109590, Medtr1g110140, Medtr1g111180, Medtr1g114070,
Medtr1g115180, Medtr1g115430, Medtr1g116370, Medtr1g492710, Medtr2g005455, Medtr2g005620, Medtr2g006020, Medtr2g006270, Medtr2g006380, Medtr2g007900, Medtr2g009430, Medtr2g009450, Medtr2g009950, Medtr2g010510, Medtr2g011680, Medtr2g013650, Medtr2g014500, Medtr2g014510, Medtr2g014940, Medtr2g015330, Medtr2g016160, Medtr2g018125, Medtr2g020500, Medtr2g020890, Medtr2g020950,
Medtr2g021480, Medtr2g021510, Medtr2g021660, Medtr2g021790, Medtr2g022770, Medtr2g022900, Medtr2g026725, Medtr2g028210, Medtr2g028300, Medtr2g028910, Medtr2g030335, Medtr2g032150, Medtr2g033370, Medtr2g035405, Medtr2g036063, Medtr2g042550, Medtr2g044600, Medtr2g049150, Medtr2g059050, Medtr2g059200, Medtr2g059590, Medtr2g061370, Medtr2g064460, Medtr2g065740, Medtr2g066120,
Medtr2g069470, Medtr2g069750, Medtr2g069990, Medtr2g070390, Medtr2g071640, Medtr2g078510, Medtr2g079700, Medtr2g083020, Medtr2g084285, Medtr2g084630, Medtr2g085045, Medtr2g085110, Medtr2g087160, Medtr2g088020, Medtr2g090265, Medtr2g090575, Medtr2g093050, Medtr2g093650, Medtr2g094430, Medtr2g094890, Medtr2g095180, Medtr2g097780, Medtr2g099600, Medtr2g102040, Medtr2g104100,
Medtr2g105480, Medtr2g435530, Medtr2g438210, Medtr2g445230, Medtr2g450070, Medtr3g005730, Medtr3g008720, Medtr3g009410, Medtr3g011080, Medtr3g023110, Medtr3g029750, Medtr3g030260, Medtr3g030440, Medtr3g031360, Medtr3g034085, Medtr3g035130, Medtr3g035635, Medtr3g035650, Medtr3g037190, Medtr3g040150, Medtr3g040300, Medtr3g047950, Medtr3g052430, Medtr3g053230, Medtr3g055740,
Medtr3g058710, Medtr3g061040, Medtr3g061050, Medtr3g061310, Medtr3g061805, Medtr3g062940, Medtr3g063040, Medtr3g063250, Medtr3g064490, Medtr3g064900, Medtr3g065100, Medtr3g070410, Medtr3g070755, Medtr3g070930, Medtr3g071540, Medtr3g071590, Medtr3g072590, Medtr3g072990, Medtr3g073280, Medtr3g073730, Medtr3g074840, Medtr3g077350, Medtr3g077580, Medtr3g077870, Medtr3g079650,
Medtr3g080060, Medtr3g080120, Medtr3g080240, Medtr3g080550, Medtr3g080640, Medtr3g083970, Medtr3g084520, Medtr3g085440, Medtr3g085960, Medtr3g086360, Medtr3g087700, Medtr3g088110, Medtr3g088870, Medtr3g089170, Medtr3g091760, Medtr3g093540, Medtr3g095670, Medtr3g096640, Medtr3g097120, Medtr3g098560, Medtr3g098760, Medtr3g098860, Medtr3g099120, Medtr3g099170, Medtr3g099370,
Medtr3g099720, Medtr3g099920, Medtr3g100280, Medtr3g100480, Medtr3g100660, Medtr3g101780, Medtr3g102780, Medtr3g102800, Medtr3g102920, Medtr3g103050, Medtr3g103220, Medtr3g104980, Medtr3g107880, Medtr3g108550, Medtr3g108743, Medtr3g109010, Medtr3g110550, Medtr3g111350, Medtr3g112510, Medtr3g113920, Medtr3g114675, Medtr3g115560, Medtr3g115900, Medtr3g117570, Medtr3g408360,
Medtr3g434780, Medtr3g448620, Medtr3g450760, Medtr3g451220, Medtr3g461520, Medtr3g462290, Medtr3g463450, Medtr3g465110, Medtr3g466280, Medtr3g466330, Medtr3g466540, Medtr3g466550, Medtr4g006070, Medtr4g007420, Medtr4g008530, Medtr4g010890, Medtr4g011870, Medtr4g014250, Medtr4g015110, Medtr4g020090, Medtr4g023670, Medtr4g023710, Medtr4g028130, Medtr4g029480, Medtr4g031180,
Medtr4g035590, Medtr4g040170, Medtr4g046113, Medtr4g049730, Medtr4g050460, Medtr4g050540, Medtr4g051420, Medtr4g051668, Medtr4g052070, Medtr4g057090, Medtr4g057340, Medtr4g057705, Medtr4g058000, Medtr4g059340, Medtr4g061130, Medtr4g061590, Medtr4g061670, Medtr4g061930, Medtr4g063060, Medtr4g063885, Medtr4g064967, Medtr4g065007, Medtr4g068790, Medtr4g068820, Medtr4g070010,
Medtr4g070600, Medtr4g070610, Medtr4g070930, Medtr4g071210, Medtr4g071330, Medtr4g072780, Medtr4g075110, Medtr4g075120, Medtr4g075230, Medtr4g075270, Medtr4g078220, Medtr4g080890, Medtr4g082980, Medtr4g083170, Medtr4g083180, Medtr4g084190, Medtr4g085890, Medtr4g085970, Medtr4g088520, Medtr4g089105, Medtr4g093150, Medtr4g093240, Medtr4g094302, Medtr4g094355, Medtr4g094695,
Medtr4g094718, Medtr4g094792, Medtr4g094905, Medtr4g099380, Medtr4g102870, Medtr4g103540, Medtr4g105080, Medtr4g105570, Medtr4g106970, Medtr4g107140, Medtr4g107200, Medtr4g109430, Medtr4g112530, Medtr4g113650, Medtr4g113860, Medtr4g114690, Medtr4g115860, Medtr4g116370, Medtr4g116860, Medtr4g117030, Medtr4g117610, Medtr4g117730, Medtr4g117990, Medtr4g118355, Medtr4g118660,
Medtr4g119340, Medtr4g119420, Medtr4g121470, Medtr4g122580, Medtr4g122650, Medtr4g122770, Medtr4g125000, Medtr4g125820, Medtr4g125960, Medtr4g126920, Medtr4g127650, Medtr4g128210, Medtr4g128910, Medtr4g129070, Medtr4g130500, Medtr4g130580, Medtr4g131370, Medtr4g131670, Medtr4g132790, Medtr4g132880, Medtr4g134870, Medtr4g134950, Medtr4g451465, Medtr4g485640, Medtr5g004630,
Medtr5g005230, Medtr5g010060, Medtr5g010530, Medtr5g011415, Medtr5g011780, Medtr5g012900, Medtr5g013970, Medtr5g013975, Medtr5g015580, Medtr5g015780, Medtr5g017420, Medtr5g018190, Medtr5g018670, Medtr5g019910, Medtr5g020260, Medtr5g020580, Medtr5g021730, Medtr5g023180, Medtr5g023200, Medtr5g023960, Medtr5g024120, Medtr5g024770, Medtr5g026210, Medtr5g026440, Medtr5g027200,
Medtr5g033850, Medtr5g033860, Medtr5g035180, Medtr5g036660, Medtr5g037260, Medtr5g037970, Medtr5g038795, Medtr5g039560, Medtr5g040740, Medtr5g042180, Medtr5g042247, Medtr5g043850, Medtr5g044170, Medtr5g048010, Medtr5g049760, Medtr5g058370, Medtr5g060610, Medtr5g061700, Medtr5g061890, Medtr5g063730, Medtr5g066410, Medtr5g072510, Medtr5g074170, Medtr5g074180, Medtr5g075110,
Medtr5g077080, Medtr5g077270, Medtr5g077780, Medtr5g078360, Medtr5g080940, Medtr5g082950, Medtr5g083120, Medtr5g084150, Medtr5g084823, Medtr5g087635, Medtr5g087660, Medtr5g089345, Medtr5g091640, Medtr5g093000, Medtr5g093040, Medtr5g094300, Medtr5g095670, Medtr5g095820, Medtr5g096215, Medtr5g460710, Medtr6g004010, Medtr6g004320, Medtr6g004970, Medtr6g007650, Medtr6g007727,
Medtr6g008660, Medtr6g011180, Medtr6g015183, Medtr6g015280, Medtr6g016010, Medtr6g016015, Medtr6g017260, Medtr6g018300, Medtr6g021805, Medtr6g023610, Medtr6g024200, Medtr6g032885, Medtr6g032895, Medtr6g033455, Medtr6g033895, Medtr6g034705, Medtr6g043040, Medtr6g043740, Medtr6g043850, Medtr6g044880, Medtr6g045353, Medtr6g045910, Medtr6g053110, Medtr6g060280, Medtr6g061610,
Medtr6g065270, Medtr6g071360, Medtr6g071925, Medtr6g072290, Medtr6g079470, Medtr6g079650, Medtr6g079670, Medtr6g086030, Medtr6g088660, Medtr6g090585, Medtr6g091700, Medtr6g091720, Medtr6g091750, Medtr6g092500, Medtr6g445440, Medtr6g453350, Medtr6g463330, Medtr6g464330, Medtr6g466060, Medtr6g471010, Medtr7g005880, Medtr7g006745, Medtr7g006760, Medtr7g015190, Medtr7g016020,
Medtr7g022420, Medtr7g022760, Medtr7g024020, Medtr7g027890, Medtr7g028553, Medtr7g033700, Medtr7g037420, Medtr7g037750, Medtr7g038740, Medtr7g039320, Medtr7g044770, Medtr7g051470, Medtr7g052380, Medtr7g052740, Medtr7g053160, Medtr7g053520, Medtr7g055873, Medtr7g056137, Medtr7g056147, Medtr7g060340, Medtr7g062460, Medtr7g066110, Medtr7g067020, Medtr7g069230, Medtr7g069250,
Medtr7g069270, Medtr7g070360, Medtr7g073640, Medtr7g073710, Medtr7g074720, Medtr7g076250, Medtr7g076707, Medtr7g079650, Medtr7g080300, Medtr7g085440, Medtr7g087760, Medtr7g087970, Medtr7g090200, Medtr7g092350, Medtr7g093950, Medtr7g094260, Medtr7g094280, Medtr7g094550, Medtr7g094560, Medtr7g095010, Medtr7g095760, Medtr7g098560, Medtr7g098930, Medtr7g099220, Medtr7g099230,
Medtr7g099960, Medtr7g100820, Medtr7g101385, Medtr7g102590, Medtr7g102730, Medtr7g104320, Medtr7g104350, Medtr7g105220, Medtr7g105230, Medtr7g105570, Medtr7g106090, Medtr7g107240, Medtr7g110640, Medtr7g110730, Medtr7g111180, Medtr7g111850, Medtr7g112920, Medtr7g113350, Medtr7g113450, Medtr7g114260, Medtr7g114265, Medtr7g114570, Medtr7g114630, Medtr7g114750, Medtr7g115290,
Medtr7g116150, Medtr7g116890, Medtr7g117445, Medtr7g117590, Medtr7g117595, Medtr7g406760, Medtr7g406770, Medtr7g406850, Medtr7g445870, Medtr7g451260, Medtr7g451400, Medtr8g005980, Medtr8g007445, Medtr8g008735, Medtr8g009830, Medtr8g009840, Medtr8g012580, Medtr8g013700, Medtr8g014460, Medtr8g015230, Medtr8g017090, Medtr8g023000, Medtr8g023290, Medtr8g026770, Medtr8g027640,
Medtr8g027735, Medtr8g030730, Medtr8g035970, Medtr8g038550, Medtr8g044020, Medtr8g044260, Medtr8g045000, Medtr8g051670, Medtr8g058050, Medtr8g058780, Medtr8g059740, Medtr8g059750, Medtr8g061260, Medtr8g062140, Medtr8g062980, Medtr8g063300, Medtr8g063580, Medtr8g063830, Medtr8g064340, Medtr8g068855, Medtr8g069400, Medtr8g071090, Medtr8g071330, Medtr8g071970, Medtr8g072400,
Medtr8g072600, Medtr8g073110, Medtr8g073140, Medtr8g075390, Medtr8g076740, Medtr8g076870, Medtr8g077030, Medtr8g077150, Medtr8g079100, Medtr8g080160, Medtr8g080350, Medtr8g080360, Medtr8g085750, Medtr8g086820, Medtr8g087830, Medtr8g088590, Medtr8g089730, Medtr8g089935, Medtr8g090095, Medtr8g090210, Medtr8g090330, Medtr8g091660, Medtr8g092000, Medtr8g092555, Medtr8g093650,
Medtr8g094750, Medtr8g094980, Medtr8g098980, Medtr8g099380, Medtr8g099770, Medtr8g100125, Medtr8g105340, Medtr8g107010, Medtr8g107280, Medtr8g107340, Medtr8g447310, Medtr8g461570, Medtr8g463270, Medtr8g468400, Medtr8g469540, Medtr8g479380
